# Cysteine and methionine metabolism - Congregibacter brevis
KEGG pathway cbrv00270
Organism: Congregibacter brevis (Prokaryotes > Bacteria > other Gammaproteobacteria > Congregibacter)
Derived from the reference map by orthology, which does not show that the pathway is active here.
Only part of this genome's gene assignments is listed here.
Class: Metabolism > Amino acid metabolism

Cysteine and methionine are sulfur-containing amino acids. Cysteine is synthesized from serine through different pathways in different organism groups. In bacteria and plants, cysteine is converted from serine (via acetylserine) by transfer of hydrogen sulfide. In animals, methionine-derived homocysteine is used as sulfur source and its condensation product with serine (cystathionine) is converted to cysteine. Cysteine is metabolized to pyruvate in multiple routes. Methionine is an essential amino acid, which animals cannot synthesize. In bacteria and plants, methionine is synthesized from aspartate. S-Adenosylmethionine (SAM), synthesized from methionine and ATP, is a methyl group donor in many important transfer reactions including DNA methylation for regulation of gene expression. SAM may also be used to regenerate methionine in the methionine salvage pathway.

## Cysteine biosynthesis, serine => cysteine (module M00021, complete in this genome)
(1) L-Serine <=> O-Acetyl-L-serine. L-Serine + Acetyl-CoA <=> O-Acetyl-L-serine + CoA (R00586, EC 2.3.1.30). Catalysed by serine O-acetyltransferase: cysE (R0137_01465).
(2) O-Acetyl-L-serine + Hydrogen sulfide => L-Cysteine. O-Acetyl-L-serine + Hydrogen sulfide <=> L-Cysteine + Acetate (R00897, EC 2.5.1.47). Catalysed by cysteine synthase: cysK (R0137_00930).

## Methionine degradation (module M00035, partly present)
(1) L-Methionine => S-Adenosyl-L-methionine. Orthophosphate + Diphosphate + S-Adenosyl-L-methionine <=> ATP + L-Methionine + H2O (R00177, EC 2.5.1.6). Catalysed by S-adenosylmethionine synthetase: metK (R0137_02900).
(2) S-Adenosyl-L-methionine => S-Adenosyl-L-homocysteine. Reaction R04858.
(3) S-Adenosyl-L-homocysteine => L-Homocysteine. S-Adenosyl-L-homocysteine + H2O <=> Adenosine + L-Homocysteine (R00192, EC 3.13.2.1). Catalysed by adenosylhomocysteinase: ahcY (R0137_02895).
(4) L-Serine + L-Homocysteine => L-Cystathionine. Reaction R01290.

## Further reactions
- 5'-Methylthioadenosine => S-Methyl-5-thio-D-ribose 1-phosphate. 5'-Methylthioadenosine + Orthophosphate <=> Adenine + S-Methyl-5-thio-D-ribose 1-phosphate (R01402, EC 2.4.2.28). Catalysed by purine-nucleoside/S-methyl-5'-thioadenosine phosphorylase / adenosine deaminase: pgeF (R0137_14695).
- L-Cystathionine => L-Homocysteine. L-Cystathionine + H2O <=> L-Homocysteine + Ammonia + Pyruvate (R01286, EC 4.4.1.13). Catalysed by cysteine-S-conjugate beta-lyase: metC (R0137_08735).
- L-Homocysteine => L-Methionine. 5-Methyltetrahydrofolate + L-Homocysteine <=> Tetrahydrofolate + L-Methionine (R00946, EC 2.1.1.13). Catalysed by 5-methyltetrahydrofolate--homocysteine methyltransferase: metH (R0137_11480).
- 2-Oxobutanoate <=> (S)-2-Aminobutanoate. (S)-2-Aminobutanoate + 2-Oxoglutarate <=> 2-Oxobutanoate + L-Glutamate (R10991, EC 2.6.1.42). Catalysed by branched-chain amino acid aminotransferase: R0137_02125.
- (S)-2-Aminobutanoate => gamma-L-Glutamyl-L-2-aminobutyrate. ATP + L-Glutamate + (S)-2-Aminobutanoate <=> ADP + Orthophosphate + gamma-L-Glutamyl-L-2-aminobutyrate (R10993, EC 6.3.2.2). Catalysed by glutamate---cysteine ligase: gshA (R0137_04725).
- L-Cysteine <=> Pyruvate. L-Cysteine + H2O <=> Hydrogen sulfide + Pyruvate + Ammonia (R00782, EC 4.4.1.13). Catalysed by cysteine-S-conjugate beta-lyase: metC.
- L-Cystine => Thiocysteine. L-Cystine + H2O <=> Pyruvate + Ammonia + Thiocysteine (R02408, EC 4.4.1.13). Catalysed by cysteine-S-conjugate beta-lyase: metC.
- O-Phospho-L-serine <=> 3-Phosphonooxypyruvate. O-Phospho-L-serine + 2-Oxoglutarate <=> 3-Phosphonooxypyruvate + L-Glutamate (R04173, EC 2.6.1.52). Catalysed by phosphoserine aminotransferase: serC (R0137_07750).
- 3-Phosphonooxypyruvate <=> 3-Phospho-D-glycerate. 3-Phospho-D-glycerate + NAD+ <=> 3-Phosphonooxypyruvate + NADH + H+ (R01513, EC 1.1.1.95). Catalysed by D-3-phosphoglycerate dehydrogenase / 2-oxoglutarate reductase: R0137_00660.
- O-Phospho-L-serine => L-Cysteine. O-Phospho-L-serine + Hydrogen sulfide <=> L-Cysteine + Orthophosphate (R07274, EC 2.5.1.47). Catalysed by cysteine synthase: cysK.
- O-Acetyl-L-serine => S-Sulfo-L-cysteine. O-Acetyl-L-serine + Thiosulfate <=> S-Sulfo-L-cysteine + Acetate (R03132, EC 2.5.1.144). Catalysed by S-sulfo-L-cysteine synthase (O-acetyl-L-serine-dependent): cysM (R0137_12730).

## Modules complete in this genome
- Cysteine biosynthesis, serine => cysteine (M00021)
